Organism: Chloropsis cyanopogon. Proteins placed by automatic annotation (unreviewed entries).

Sub-pathway: D-fructose 6-phosphate from N-acetylneuraminate
Step 4 of 5: N-acetylglucosamine-6-phosphate deacetylase (EC 3.5.1.25). Genes: Amdhd2 (CHLCYA_R00459, A0A852BAU9)
  N-acetyl-D-glucosamine 6-phosphate + H2O = D-glucosamine 6-phosphate + acetate [RHEA:22936]

Pathway: N-acetylneuraminate degradation (amino-sugar metabolism) in Chloropsis cyanopogon.
